A KEGG organism pathway
Organism: Brevundimonas nasdae (Prokaryotes > Bacteria > Alphaproteobacteria > Brevundimonas)
Derived from the reference map by orthology, which does not show that the pathway is active here.

[Reactions]
Daidzin => Daidzein. Daidzin + H2O <=> Daidzein + beta-D-Glucose (R13051, EC 3.2.1.21). Catalysed by beta-glucosidase: KWG56_04225, bglX (KWG56_04480), KWG56_06850, bglX (KWG56_07805), KWG56_09990, KWG56_13280; beta-glucosidase: KWG56_04215.
Genistin => Genistein. Genistin + H2O <=> Genistein + beta-D-Glucose (R13052, EC 3.2.1.21). Catalysed by beta-glucosidase: KWG56_04225, bglX, KWG56_06850, KWG56_09990, KWG56_13280; beta-glucosidase: KWG56_04215.
Rutin => Isoquercitrin. Rutin + H2O <=> Isoquercitrin + beta-L-Rhamnose (R13063, EC 3.2.1.40). Catalysed by alpha-L-rhamnosidase: KWG56_07825.
Isoquercitrin => Quercetin. Isoquercitrin + H2O <=> Quercetin + beta-D-Glucose (R13065, EC 3.2.1.21). Catalysed by beta-glucosidase: KWG56_04225, bglX, KWG56_06850, KWG56_09990, KWG56_13280; beta-glucosidase: KWG56_04215.
Naringin => Naringenin 7-O-beta-D-glucoside. Naringin + H2O <=> Naringenin 7-O-beta-D-glucoside + beta-L-Rhamnose (R13064, EC 3.2.1.40). Catalysed by alpha-L-rhamnosidase: KWG56_07825.
Naringenin 7-O-beta-D-glucoside => Naringenin. Naringenin 7-O-beta-D-glucoside + H2O <=> Naringenin + beta-D-Glucose (R13081, EC 3.2.1.21). Catalysed by beta-glucosidase: KWG56_04225, bglX, KWG56_06850, KWG56_09990, KWG56_13280; beta-glucosidase: KWG56_04215.

This pathway is Degradation of flavonoids - Brevundimonas nasdae.
KEGG pathway bnd00946
Class: Metabolism > Biosynthesis of other secondary metabolites
